A KEGG organism pathway
Organism: Shewanella inventionis (Prokaryotes > Bacteria > other Gammaproteobacteria > Shewanella)
Genes are placed on KEGG's reference pathway by orthology. The organism may not use every step.

[Reactions]
  L-Arginine <=> D-Arginine (R00567, EC 5.1.1.10). Catalysed by amino-acid racemase: K8B83_11955.
  L-Alanine <=> D-Alanine (R00401, EC 5.1.1.1). Catalysed by alanine racemase: alr (K8B83_05570).
  D-Alanine => D-Alanyl-D-alanine. ATP + 2 D-Alanine <=> ADP + Orthophosphate + D-Alanyl-D-alanine (R01150, EC 6.3.2.4). Catalysed by D-alanine-D-alanine ligase: K8B83_15815.
  L-Glutamine <=> D-Glutamine (R00579, EC 5.1.1.10). Catalysed by amino-acid racemase: K8B83_11955.
  D-Glutamine => D-Glutamate. D-Glutamine + H2O <=> D-Glutamate + Ammonia (R01579, EC 3.5.1.2). Catalysed by glutaminase: glsB (K8B83_17860).
  D-Glutamate => UDP-N-acetylmuramoyl-L-alanyl-D-glutamate. ATP + UDP-N-acetylmuramoyl-L-alanine + D-Glutamate <=> ADP + Orthophosphate + UDP-N-acetylmuramoyl-L-alanyl-D-glutamate (R02783, EC 6.3.2.9). Catalysed by UDP-N-acetylmuramoylalanine--D-glutamate ligase: murD (K8B83_03865).
  L-Glutamate <=> D-Glutamate (R00260, EC 5.1.1.3). Catalysed by glutamate racemase: murI (K8B83_02790).
  L-Serine <=> D-Serine (R00589, EC 5.1.1.10). Catalysed by amino-acid racemase: K8B83_11955.
  L-Ornithine <=> D-Ornithine (R00672, EC 5.1.1.10). Catalysed by amino-acid racemase: K8B83_11955.
  L-Cysteine <=> D-Cysteine (R00903, EC 5.1.1.10). Catalysed by amino-acid racemase: K8B83_11955.
  LL-2,6-Diaminoheptanedioate <=> meso-2,6-Diaminoheptanedioate (R02735, EC 5.1.1.7). Catalysed by diaminopimelate epimerase: dapF (K8B83_21050).
  meso-2,6-Diaminoheptanedioate => L-Lysine. meso-2,6-Diaminoheptanedioate <=> L-Lysine + CO2 (R00451, EC 4.1.1.20). Catalysed by diaminopimelate decarboxylase: lysA (K8B83_21055).
  L-Lysine <=> D-Lysine (R00460, EC 5.1.1.10). Catalysed by amino-acid racemase: K8B83_11955.

This pathway is D-Amino acid metabolism - Shewanella inventionis.
KEGG pathway sinv00470
Class: Metabolism > Metabolism of other amino acids
